2-deoxy-D-ribose 1-phosphate degradation in Streptococcus henryi

Class: Carbohydrate degradation. Proteins placed by automatic annotation (unreviewed entries).

Sub-pathway: D-glyceraldehyde 3-phosphate and acetaldehyde from 2-deoxy-alpha-D-ribose 1-phosphate
Step 2 of 2: deoxyribose-phosphate aldolase (EC 4.1.2.4). Genes: deoC (SAMN02910293_01969, A0A1G6D420)
  2-deoxy-D-ribose 5-phosphate = D-glyceraldehyde 3-phosphate + acetaldehyde [RHEA:12821]
